Phospholipid metabolism in Streptomyces longwoodensis

Class: Lipid metabolism. Proteins placed by automatic annotation (unreviewed entries).

Member: CDP-diacylglycerol--glycerol-3-phosphate 1-phosphatidyltransferase (EC 2.7.8.5). Genes: AQJ30_35230 (A0A117QKE4)
  a CDP-1,2-diacyl-sn-glycerol + sn-glycerol 3-phosphate = a 1,2-diacyl-sn-glycero-3-phospho-(1'-sn-glycero-3'-phosphate) + CMP + H(+) [RHEA:12593]
Other members. Genes: AQJ30_00005 (A0A117QR33)
